EMBL GEMs Mycoplasma pullorum B359 6, a genome-scale metabolic model of Mycoplasma pullorum B359 6: subsystems with one or two reactions
The model file names no subsystems; reactions are grouped by the subsystem or pathway that their identifiers have in BiGG, VMH, KEGG or MetaCyc, so a group may be only a fragment of its pathway.

Nucleotide Metabolism
- AMP + Inorganic triphosphate ⇌ ADP + Diphosphate in the cytosol. Adenylate kinase (Inorganic triphosphate) (EC 2.7.4.3), encoded by WP_084107634.1.
- H+ + H2O + 5-Methylcytosine ⇌ Ammonium + Thymine in the cytosol. 5-Methylcytosine aminohydrolase (EC 3.5.4.1), no gene assigned.

Nucleotides
- DAMP + DATP ⇌ 2 DADP in the cytosol. Adenylate kinase (d form), encoded by WP_084107634.1.

Cysteine Metabolism
- Cys-Gly + H2O → L-Cysteine + Glycine in the cytosol. Alanyl aminopeptidase (cys-gly) (EC 3.4.13.18), encoded by WP_073372113.1.
- ATP + GTP + H2O + Sulfate → Adenosine 5'-phosphosulfate + GDP + Phosphate + Diphosphate in the cytosol. Sulfate adenyltransferase (EC 2.7.7.4), encoded by tuf.

Sulfur metabolism
- Adenosine 5'-phosphosulfate + Reduced thioredoxin → AMP + 2 H+ + Sulfite + Oxidized thioredoxin in the cytosol. Adenosine 5'-phosphosulfate reductase; (EC 1.8.4.10), no gene assigned.

Urea cycle/amino group metabolism
- L-Arginine + H2O → Ornithine + Urea in the cytosol. Arginase (EC 3.5.3.1), no gene assigned.

Threonine and Lysine Metabolism
- L-Allo-threonine + Nicotinamide adenine dinucleotide phosphate ⇌ L-2-Amino-3-oxobutanoate + H+ + Nicotinamide adenine dinucleotide phosphate - reduced in the cytosol. L-allo-threonine dehydrogenase (EC 1.1.1.381), no gene assigned.

Aromatic Compound degradation
- ATP + Coenzyme A + 4 H+ + Benzoate → AMP + Diphosphate + Benzoyl-CoA in the cytosol. Benzoate CoA ligase (EC 6.2.1.25), no gene assigned.
- Coenzyme A + 4 H+ + O-Succinylbenzoyl-CoA ⇌ Succinyl-CoA + Benzoyl-CoA in the cytosol. Benzoylsuccinyl-CoA thiolase, no gene assigned.

Methionine Metabolism
- ATP + H2O + L-Methionine → S-Adenosyl-L-methionine + Phosphate + Diphosphate in the cytosol. Methionine adenosyltransferase (EC 2.5.1.6), encoded by WP_073372466.1.
- S-Adenosyl-L-methionine + Cytosine ⇌ S-Adenosyl-L-homocysteine + H+ + 5-Methylcytosine in the cytosol. Cytosine 5 methyltransferase (EC 2.1.1.37), encoded by WP_073372137.1.

Pyrimidine metabolism
- DCMP + H+ + H2O ⇌ DUMP + Ammonium in the cytosol. DCMP deaminase (EC 3.5.4.12), no gene assigned.
- Cytosine + Alpha-D-Ribose 1-phosphate → Cytidine + Phosphate in the cytosol. Pyrimidine-nucleoside phosphorylase (cytosine) (EC 2.4.2.2), encoded by C4M82_RS01905.

Secondary transporters
- 2-Dehydro-3-deoxy-D-gluconate [extracellular space] + H+ [extracellular space] ⇌ 2-Dehydro-3-deoxy-D-gluconate [cytosol] + H+ [cytosol]. 2-dehydro-3-deoxy-D-gluconate transport via proton symport, reversible, no gene assigned.

Fatty Acid Metabolism
- H+ + Nicotinamide adenine dinucleotide phosphate - reduced + O2 + Stearoyl-CoA (n-C18:0CoA) → 2 H2O + Nicotinamide adenine dinucleotide phosphate + Octadecenoyl-CoA (n-C18:1CoA) in the cytosol. Stearoyl CoA desaturase  n C180CoA   n C181CoA (EC 1.14.19.1), no gene assigned.
- ATP + 9 Coenzyme A + 7 Flavin adenine dinucleotide oxidized + 8 H2O + 8 Nicotinamide adenine dinucleotide + Octadecenoate (n-C18:1) → 9 Acetyl-CoA + AMP + 7 Flavin adenine dinucleotide reduced + 8 H+ + 8 Nicotinamide adenine dinucleotide - reduced + Diphosphate in the cytosol. FAO10, no gene assigned.

Glycerolipid metabolism
- ATP + Dihydroxyacetone → ADP + Dihydroxyacetone phosphate + H+ in the cytosol. Dihydroxyacetone kinase (EC 2.7.1.29), encoded by WP_073372150.1.
- D-Glyceraldehyde + H2O + Nicotinamide adenine dinucleotide → (R)-Glycerate + 2 H+ + Nicotinamide adenine dinucleotide - reduced in the cytosol. D-Glyceraldehyde dehydrogenase (EC 1.2.1.3), encoded by WP_073372737.1.

Folate biosynthesis
- Dihydroneopterin → Glycolaldehyde + 2 Amino 4 hydroxy 6 hydroxymethyl 7 8 dihydropteridine in the cytosol. Dihydroneopterin aldolase, no gene assigned.
- 4-Aminobenzoate + 2 Amino 4 hydroxy 6 hydroxymethyl 7 8 dihydropteridine → Dihydropteroate + H2O in the cytosol. Dihydropteroate synthase, no gene assigned.

Energy Metabolism
- Flavin adenine dinucleotide reduced + Menaquinone 8 → Flavin adenine dinucleotide oxidized + Menaquinol 8 in the cytosol. Menaquinone:FAD oxidoreductase, no gene assigned.

Fructose and mannose metabolism
- D-Fructose 1-phosphate ⇌ Dihydroxyacetone phosphate + D-Glyceraldehyde in the cytosol. D Fructose 1 phosphate D glyceraldehyde 3 phosphate lyase (EC 4.1.2.13), encoded by WP_073372195.1.

Galactose metabolism
- Alpha-D-Galactose 1-phosphate + H+ + UTP ⇌ Diphosphate + UDPgalactose in the cytosol. Galactose 1 phosphate uridylyltransferase (EC 2.7.7.64), no gene assigned.

Glycine, serine and threonine metabolism
- Glycine + H+ + Lipoylprotein → CO2 + S Aminomethyldihydrolipoylprotein in the cytosol. Glycine-cleavage complex (EC 1.4.4.2), no gene assigned.

One carbon pool by folate
- 5,6,7,8-Tetrahydrofolate + S Aminomethyldihydrolipoylprotein → 5,10-Methylenetetrahydrofolate + Ammonium + Dihydrolipolprotein in the cytosol. Glycine cleavage complex (EC 2.1.2.10), no gene assigned.

Nitrogen metabolism
- L-Glutamate + H2O + Nicotinamide adenine dinucleotide ⇌ 2-Oxoglutarate + 2 H+ + Nicotinamide adenine dinucleotide - reduced + Ammonia in the cytosol. Glutamate dehydrogenase (NAD) (EC 1.4.1.3), no gene assigned.
- 3 Menaquinol 8 [cytosol] + 2 H+ [periplasm] + Nitrite [periplasm] → 3 Menaquinone 8 [cytosol] + 2 H2O [periplasm] + Ammonium [periplasm]. Nitrite Reductase (Menaquinole-8, periplasm), no gene assigned.

Glycine and Serine Metabolism
- L-Serine + 5,6,7,8-Tetrahydrofolate ⇌ Glycine + H2O + 5,10-Methylenetetrahydrofolate in the cytosol. Glycine hydroxymethyltransferase, reversible (EC 2.1.2.1), encoded by WP_073372331.1.
- Nicotinamide adenine dinucleotide + L-Threonine → L-2-Amino-3-oxobutanoate + H+ + Nicotinamide adenine dinucleotide - reduced in the cytosol. L-threonine dehydrogenase (EC 1.1.1.103), no gene assigned.

Purine and Pyrimidine Biosynthesis
- DATP + GMP ⇌ DADP + GDP in the cytosol. Guanylate kinase  GMPdATP (EC 2.7.4.8), encoded by WP_073372185.1.

Putative Transporters
- 4-Aminobutanoate [cytosol] + L-Glutamate [extracellular space] ⇌ L-Glutamate [cytosol] + 4-Aminobutanoate [extracellular space]. 4-aminobutyrate/glutamate antiport, no gene assigned.

Glutamate metabolism
- L-Glutamate + H2O + Nicotinamide adenine dinucleotide phosphate ⇌ 2-Oxoglutarate + H+ + Nicotinamide adenine dinucleotide phosphate - reduced + Ammonium in the cytosol. Glutamate dehydrogenase (NADP) (EC 1.4.1.4), no gene assigned.

Glyoxylate Metabolism
- ATP + (R)-Glycerate → 3-Phospho-D-glycerate + ADP + H+ in the cytosol. Glycerate kinase (EC 2.7.1.31), no gene assigned.

Glycogen Metabolism
- 1124 H2O + Glycogen (n=1500 repeat units) (glc alpha 1,4/6 glc) → 750 D-Glucose + 375 Maltose in the extracellular space. Glycogen hydrolysis by samylases, encoded by WP_084107699.1.

Starch and sucrose metabolism
- H2O + Maltose → 2 D-Glucose in the cytosol. Alpha glucosidase (EC 3.2.1.20), encoded by WP_073372094.1.
- Maltose + Phosphate → D-Glucose + Beta D Glucose 1 phosphate in the cytosol. Maltose phosphorylase (EC 2.4.1.8), encoded by WP_073372093.1.

Carbohydrates and related molecules
- 2 H2O + Dextrin → 2 D-Glucose in the cytosol. Maltodextrin glucosidase  dextrin, encoded by WP_073372094.1.
- Beta D glucose 6 phosphate ⇌ Beta D Glucose 1 phosphate in the cytosol. B phosphoglucomutase (EC 5.4.2.6), encoded by WP_073372092.1.

Mannitol Metabolism
- Nicotinamide adenine dinucleotide + D-Mannitol → D-Fructose + H+ + Nicotinamide adenine dinucleotide - reduced in the cytosol. Mannitol dehydrogenase (fructose) (EC 1.1.1.67), no gene assigned.
- Nicotinamide adenine dinucleotide + D-Mannitol ⇌ H+ + D-Mannose + Nicotinamide adenine dinucleotide - reduced in the cytosol. Mannitol dehydrogenase (EC 1.1.1.255), no gene assigned.

Nucleotides and nucleic acids
- DTTP + Nicotinamide adenine dinucleotide → DTDP + H+ + Nicotinamide adenine dinucleotide phosphate in the cytosol. NAD kinase  dTTP (EC 2.7.1.23), no gene assigned.

NAD Metabolism
- ATP + Deamino-NAD+ + L-Glutamine + H2O → AMP + L-Glutamate + H+ + Nicotinamide adenine dinucleotide + Diphosphate in the cytosol. Nicotinate-mononucleotide adenylyltransferase (EC 6.3.5.1), encoded by WP_073372340.1.

Other
- H+ + Ammonia ⇌ Ammonium in the cytosol. Ammomnium proton dissociation, spontaneous (no gene).

Biomass and maintenance functions
- ATP + H2O → ADP + H+ + Phosphate in the cytosol. Nucleoside-triphosphatase (ATP) (EC 3.6.4.9), encoded by WP_073372187.1 or WP_073372282.1 or WP_073372757.1.
- ATP + H2O → ADP + H+ + Phosphate in the cytosol. ATP maintenance requirement (EC 3.6.1.15, 3.6.1.3, 3.6.1.5), spontaneous (no gene).

Nitrite metabolism
- Nitrate + Reduced thioredoxin → H2O + Nitrite + Oxidized thioredoxin in the cytosol. NTRARz, no gene assigned.

Gluconeogenesis
- H+ + Pyruvate + Lipoamide → CO2 + S-Acetyldihydrolipoamide in the cytosol. Pyruvate dehydrogenase (lipoamide) (EC 1.2.4.1), encoded by WP_073372649.1.
- Coenzyme A + S-Acetyldihydrolipoamide ⇌ Acetyl-CoA + Dihydrolipoamide in the cytosol. Pyruvate dehydrogenase (dihydrolipoamide) reversible (EC 2.3.1.12), no gene assigned.

TCA cycle
- Nicotinamide adenine dinucleotide + Dihydrolipoamide → H+ + Nicotinamide adenine dinucleotide - reduced + Lipoamide in the cytosol. Pyruvate dehydrogenase (dihydrolipoamide dehydrogenase) reversible (EC 1.8.1.4), encoded by WP_073372649.1 or WP_073372656.1.

Anaplerotic Reactions
- H2O + Diphosphate → H+ + 2 Phosphate in the cytosol. Inorganic diphosphatase (EC 3.6.1.1), encoded by WP_073372595.1.
- H2O + Inorganic triphosphate → H+ + Phosphate + Diphosphate in the cytosol. Inorganic triphosphatase (EC 3.6.1.25), no gene assigned.

Histidine metabolism
- ATP + Alpha-D-Ribose 5-phosphate ⇌ AMP + H+ + 5-Phospho-alpha-D-ribose 1-diphosphate in the cytosol. Phosphoribosylpyrophosphate synthetase (EC 2.7.6.1), encoded by WP_073372388.1.

Pyridoxine Metabolism
- 2 Hydrogen peroxide + Pyridoxamine → 2 H2O + Ammonium + 0.5 O2 + Pyridoxal in the cytosol. Pyridoxal oxidase (EC 1.4.3.5), no gene assigned.

Raffinose Metabolism
- H2O + Raffinose → D-Fructose + Melibiose in the cytosol. Raffinose hydrolyzing enzyme (EC 3.2.1.26), encoded by WP_084107671.1.

Glycogen and sucrose metabolism
- H2O + Sucrose 6-phosphate → Phosphate + Sucrose in the cytosol. Sucrose-phosphate phosphatase (EC 3.1.3.24), no gene assigned.

Alanine, aspartate and glutamate metabolism
- Pyruvate + L-Serine ⇌ L-Alanine + Hydroxypyruvate in the cytosol. Serine-pyruvate aminotransferase (EC 2.6.1.51), no gene assigned.

Phosphate and sulfur
- 4 H+ + 3 Nicotinamide adenine dinucleotide phosphate - reduced + Sulfite → 3 H2O + Hydrogen sulfide + 3 Nicotinamide adenine dinucleotide phosphate in the cytosol. Sulfite reductase  NADPH2 (EC 1.8.1.2), no gene assigned.

Glycine, serine, alanine, and threonine metabolism
- L-Allo-threonine → Acetaldehyde + Glycine in the cytosol. L-allo-Threonine Aldolase (EC 4.1.2.5), encoded by WP_073372331.1.
- L-Threonine → Acetaldehyde + Glycine in the cytosol. Threonine aldolase (EC 4.1.2.5), encoded by WP_073372331.1.